# NSMCE4A
Organism: Homo sapiens
Evidence: text mining, prediction, high-throughput screens or automatic expansion of pathway diagrams; not curated as such by hand
Identifier: Q9NXX6
Protein name: Non-structural maintenance of chromosomes element 4 homolog A

Text-mined or predicted regulation:
1. Transcription factors without a cited paper, each regulates transcription of NSMCE4A: CEBPA, CTCF, E2F1, E2F4, ETS1, FOS, FOXA1, HNF4A, STAT1, TFAP2C [PAZAR, DoRothEA confidence D]; HMGN3 [ReMap, DoRothEA confidence D]